EMBL GEMs Lysinimicrobium subtropicum NBRC 109396: Nucleotide Metabolism
Organism: Lysinimicrobium subtropicum NBRC 109396
3 reactions and 3 genes.
The model file names no subsystems; reactions are grouped by the subsystem or pathway that their identifiers have in BiGG, VMH, KEGG or MetaCyc, so a group may be only a fragment of its pathway.

1. Adenylate kinase (Inorganic triphosphate) (ADK2), EC 2.7.4.3
   AMP + Inorganic triphosphate <=> ADP + Diphosphate  (cytosol)
   Genes: WP_062303317.1

2. CMP deaminase (CMPDAi), EC 3.5.4.12
   CMP + H+ + H2O => Ammonium + UMP  (cytosol)
   Genes: WP_062306770.1

3. CTP synthase  NH3 (CTPS1), EC 6.3.4.2
   ATP + Ammonium + UTP => ADP + CTP + 2 H+ + Phosphate  (cytosol)
   Genes: WP_062307241.1